Organism: Homo sapiens
Evidence: text mining, prediction, high-throughput screens or automatic expansion of pathway diagrams; not curated as such by hand

Text-mined or predicted regulation:
1. Transcription factors without a cited paper, each regulates transcription of [this gene product]: E2F4 [ARACNe-GTEx, PAZAR, DoRothEA confidence D]; EGR1, ETS1 [PAZAR, DoRothEA confidence D]; ELF1, SPI1, STAT3 [ENCODE-proximal]; EP300 [ENCODE-distal]; STAT1 [HOCOMOCO, PAZAR, DoRothEA confidence C]

Target: CYBC1
Identifier: Q9BQA9
Protein name: Cytochrome b-245 chaperone 1